Organism: Mus musculus (translated from human by orthology)

Regulation collected from pathway and interaction resources:
- Atf6 (Cyclic AMP-dependent transcription factor ATF-6 alpha) induces transcription of [this gene product] [ARACNe-GTEx, TFactS, DoRothEA confidence A; PMID 17967421]
- Foxp3 (Forkhead box protein P3) regulates transcription of [this gene product] [HTRIdb; PMID 20554955]
- Binding partners, no direction known: Foxred2 [HINT, IntAct; PMID 19706418, 22119785, 33961781]; Os9 [HINT, IntAct; PMID 18711132, 22119785, 26551274, 28827405, 29496332, 33961781]; Syvn1 [HINT, IntAct; PMID 22119785, 28827405, 31477895, 35271311]

Target: Sel1l
Identifier: Q9Z2G6
Protein name: Protein sel-1 homolog 1